AMP biosynthesis via de novo pathway in Neptuniibacter caesariensis

Class: Purine metabolism. Proteins placed by automatic annotation (unreviewed entries).

Sub-pathway: AMP from IMP
Step 1 of 2: adenylosuccinate synthase (EC 6.3.4.4). Genes: purA (MED92_00515, A0A7U8GRN2)
  IMP + L-aspartate + GTP = N(6)-(1,2-dicarboxyethyl)-AMP + GDP + phosphate + 2 H(+) [RHEA:15753]
Step 2 of 2: adenylosuccinate lyase (EC 4.3.2.2). Genes: MED92_09076 (A0A7U8C5H7)
  (2S)-2-[5-amino-1-(5-phospho-beta-D-ribosyl)imidazole-4-carboxamido]succinate = 5-amino-1-(5-phospho-beta-D-ribosyl)imidazole-4-carboxamide + fumarate [RHEA:23920]
  N(6)-(1,2-dicarboxyethyl)-AMP = fumarate + AMP [RHEA:16853]
